Organism: Maribacter ulvicola. Proteins placed by automatic annotation (unreviewed entries).

Sub-pathway: AMP from IMP
Step 1 of 2: adenylosuccinate synthase (EC 6.3.4.4). Genes: purA (SAMN05421797_103251, A0A1N6VTU3)
  IMP + L-aspartate + GTP = N(6)-(1,2-dicarboxyethyl)-AMP + GDP + phosphate + 2 H(+) [RHEA:15753]
Step 2 of 2: adenylosuccinate lyase (EC 4.3.2.2). Genes: SAMN05421797_10281 (A0A1N6TT46)
  N(6)-(1,2-dicarboxyethyl)-AMP = fumarate + AMP [RHEA:16853]
  (2S)-2-[5-amino-1-(5-phospho-beta-D-ribosyl)imidazole-4-carboxamido]succinate = 5-amino-1-(5-phospho-beta-D-ribosyl)imidazole-4-carboxamide + fumarate [RHEA:23920]

Pathway: AMP biosynthesis via de novo pathway (purine metabolism) in Maribacter ulvicola.
